AGORA2 Leclercia adecarboxylata ATCC 23216 NBRC 102595: Naphthalene degradation
Organism: Leclercia adecarboxylata ATCC 23216 NBRC 102595
3 reactions and 1 gene.
Reactions are grouped by the subsystem they have in other AGORA2 strains.

- 4-Hydroxymethylsalicylate + 2 H+ + NADH + O2 -> 4-Hydroxymethylcatechol + CO2 + H2O + NAD+ in the cytoplasm. salicylate,NADH:oxygen oxidoreductase (EC 1.14.13.1), encoded by GLAD_RS03520.
- 2 H+ + m-Cresotic acid + NADH + O2 -> 4-Methylcatechol + CO2 + H2O + NAD+ in the cytoplasm. salicylate,NADH:oxygen oxidoreductase (EC 1.14.13.1), encoded by GLAD_RS03520.
- 3-Methylsalicylate + 2 H+ + NADH + O2 -> 3-Methylcatechol + CO2 + H2O + NAD+ in the cytoplasm. salicylate,NADH:oxygen oxidoreductase (EC 1.14.13.1), encoded by GLAD_RS03520.